Organism: Zostera marina
Source: MapMan bin assignment (PLAZA 5.0)

Genes assigned to this bin (1):
- Zosma03g36810

MapMan bin: Chromatin organisation > post-translational histone modification > histone acetylation > NuA4 histone acetyltransferase complex > TINTIN module > methylation reader component MRG
Identifier: 12.3.1.1.3.2
Parent bin: Chromatin organisation > post-translational histone modification > histone acetylation > NuA4 histone acetyltransferase complex > TINTIN module
